Pathway: Cysteine and methionine metabolism - Chitiniphilus purpureus
KEGG pathway chic00270
Organism: Chitiniphilus purpureus (Prokaryotes > Bacteria > Betaproteobacteria > Chitiniphilus)
Derived from the reference map by orthology, which does not show that the pathway is active here.
Only part of this genome's gene assignments is listed here.
Class: Metabolism > Amino acid metabolism

Cysteine and methionine are sulfur-containing amino acids. Cysteine is synthesized from serine through different pathways in different organism groups. In bacteria and plants, cysteine is converted from serine (via acetylserine) by transfer of hydrogen sulfide. In animals, methionine-derived homocysteine is used as sulfur source and its condensation product with serine (cystathionine) is converted to cysteine. Cysteine is metabolized to pyruvate in multiple routes. Methionine is an essential amino acid, which animals cannot synthesize. In bacteria and plants, methionine is synthesized from aspartate. S-Adenosylmethionine (SAM), synthesized from methionine and ATP, is a methyl group donor in many important transfer reactions including DNA methylation for regulation of gene expression. SAM may also be used to regenerate methionine in the methionine salvage pathway.

Cysteine biosynthesis, serine => cysteine (module M00021, complete in this genome):
(1) L-Serine <=> O-Acetyl-L-serine. L-Serine + Acetyl-CoA <=> O-Acetyl-L-serine + CoA (R00586, EC 2.3.1.30). Catalysed by serine O-acetyltransferase: cysE (N8I74_04020), cysE (N8I74_16340).
(2) O-Acetyl-L-serine + Hydrogen sulfide => L-Cysteine. O-Acetyl-L-serine + Hydrogen sulfide <=> L-Cysteine + Acetate (R00897, EC 2.5.1.47). Catalysed by cysteine synthase: cysK (N8I74_02945).

Methionine biosynthesis, aspartate => homoserine => methionine (module M00017, partly present):
(1) L-Aspartate => 4-Phospho-L-aspartate. Reaction R00480.
(2) 4-Phospho-L-aspartate => L-Aspartate 4-semialdehyde. L-Aspartate 4-semialdehyde + Orthophosphate + NADP+ <=> 4-Phospho-L-aspartate + NADPH + H+ (R02291, EC 1.2.1.11). Catalysed by aspartate-semialdehyde dehydrogenase: asd (N8I74_18540).
(3) L-Aspartate 4-semialdehyde <=> L-Homoserine. Reaction R01773 or R01775.
(4) L-Homoserine <=> O-Succinyl-L-homoserine. Succinyl-CoA + L-Homoserine <=> CoA + O-Succinyl-L-homoserine (R01777, EC 2.3.1.46). Catalysed by homoserine O-acetyltransferase/O-succinyltransferase: N8I74_00690.
(5) O-Succinyl-L-homoserine => L-Cystathionine. Reaction R03260.
(6) From the product of step 3: L-Homoserine => O-Phospho-L-homoserine. Reaction R01771.
(7) O-Phospho-L-homoserine => L-Cystathionine. Reaction R13363.
(8) L-Cystathionine => L-Homocysteine. L-Cystathionine + H2O <=> L-Homocysteine + Ammonia + Pyruvate (R01286, EC 4.4.1.13). Catalysed by cysteine-S-conjugate beta-lyase: N8I74_01500.
(9) L-Homocysteine => L-Methionine. 5-Methyltetrahydrofolate + L-Homocysteine <=> Tetrahydrofolate + L-Methionine (R00946, EC 2.1.1.13). Catalysed by 5-methyltetrahydrofolate--homocysteine methyltransferase: metH (N8I74_17365). Alternatively: 5-Methyltetrahydropteroyltri-L-glutamate + L-Homocysteine <=> Tetrahydropteroyltri-L-glutamate + L-Methionine (R04405, EC 2.1.1.14). Catalysed by 5-methyltetrahydropteroyltriglutamate--homocysteine methyltransferase: metE (N8I74_07920), metE (N8I74_17570).

Methionine degradation (module M00035, partly present):
(1) L-Methionine => S-Adenosyl-L-methionine. Orthophosphate + Diphosphate + S-Adenosyl-L-methionine <=> ATP + L-Methionine + H2O (R00177, EC 2.5.1.6). Catalysed by S-adenosylmethionine synthetase: metK (N8I74_18595).
(2) S-Adenosyl-L-methionine => S-Adenosyl-L-homocysteine. Reaction R04858.
(3) S-Adenosyl-L-homocysteine => L-Homocysteine. S-Adenosyl-L-homocysteine + H2O <=> Adenosine + L-Homocysteine (R00192, EC 3.13.2.1). Catalysed by adenosylhomocysteinase: ahcY (N8I74_03800).
(4) L-Serine + L-Homocysteine => L-Cystathionine. Reaction R01290.

Further reactions:
5'-Methylthioadenosine => S-Methyl-5-thio-D-ribose 1-phosphate. 5'-Methylthioadenosine + Orthophosphate <=> Adenine + S-Methyl-5-thio-D-ribose 1-phosphate (R01402, EC 2.4.2.28). Catalysed by purine-nucleoside/S-methyl-5'-thioadenosine phosphorylase / adenosine deaminase: pgeF (N8I74_08990).
4-Methylthio-2-oxobutanoic acid => L-Methionine. 4-Methylthio-2-oxobutanoic acid + L-Glutamate <=> L-Methionine + 2-Oxoglutarate (R07396, EC 2.6.1.57). Catalysed by aromatic-amino-acid transaminase: N8I74_06510.
L-Homoserine => O-Acetyl-L-homoserine. Acetyl-CoA + L-Homoserine <=> CoA + O-Acetyl-L-homoserine (R01776, EC 2.3.1.31). Catalysed by homoserine O-acetyltransferase/O-succinyltransferase: N8I74_00690.
2-Oxobutanoate <=> (S)-2-Aminobutanoate. (S)-2-Aminobutanoate + 2-Oxoglutarate <=> 2-Oxobutanoate + L-Glutamate (R10991, EC 2.6.1.42). Catalysed by branched-chain amino acid aminotransferase: N8I74_09560, N8I74_12480.
(S)-2-Aminobutanoate => gamma-L-Glutamyl-L-2-aminobutyrate. ATP + L-Glutamate + (S)-2-Aminobutanoate <=> ADP + Orthophosphate + gamma-L-Glutamyl-L-2-aminobutyrate (R10993, EC 6.3.2.2). Catalysed by glutamate---cysteine ligase: gshA (N8I74_18550).
L-Cysteine <=> Pyruvate. L-Cysteine + H2O <=> Hydrogen sulfide + Pyruvate + Ammonia (R00782, EC 4.4.1.13). Catalysed by cysteine-S-conjugate beta-lyase: N8I74_01500.
3-Sulfino-L-alanine => 3-Sulfinylpyruvate. 3-Sulfino-L-alanine + 2-Oxoglutarate <=> 3-Sulfinylpyruvate + L-Glutamate (R02619, EC 2.6.1.1). Catalysed by aspartate aminotransferase: N8I74_01915.
Mercaptopyruvate => Pyruvate. Mercaptopyruvate + Thioredoxin <=> Hydrogen sulfide + Pyruvate + Thioredoxin disulfide (R03105, EC 2.8.1.2). Catalysed by thiosulfate/3-mercaptopyruvate sulfurtransferase: N8I74_13995.
L-Cysteine <=> Mercaptopyruvate. L-Cysteine + 2-Oxoglutarate <=> Mercaptopyruvate + Glutamate (R00896, EC 2.6.1.1). Catalysed by aspartate aminotransferase: N8I74_01915.
L-Cysteate <=> 3-Sulfopyruvate. L-Cysteate + 2-Oxoglutarate <=> 3-Sulfopyruvate + L-Glutamate (R02433, EC 2.6.1.1). Catalysed by aspartate aminotransferase: N8I74_01915.
L-Cystine => Thiocysteine. L-Cystine + H2O <=> Pyruvate + Ammonia + Thiocysteine (R02408, EC 4.4.1.13). Catalysed by cysteine-S-conjugate beta-lyase: N8I74_01500.
O-Phospho-L-serine <=> 3-Phosphonooxypyruvate. O-Phospho-L-serine + 2-Oxoglutarate <=> 3-Phosphonooxypyruvate + L-Glutamate (R04173, EC 2.6.1.52). Catalysed by phosphoserine aminotransferase: serC (N8I74_13895).
O-Phospho-L-serine => L-Cysteine. O-Phospho-L-serine + Hydrogen sulfide <=> L-Cysteine + Orthophosphate (R07274, EC 2.5.1.47). Catalysed by cysteine synthase: cysK.
O-Acetyl-L-serine => S-Sulfo-L-cysteine. O-Acetyl-L-serine + Thiosulfate <=> S-Sulfo-L-cysteine + Acetate (R03132, EC 2.5.1.144). Catalysed by S-sulfo-L-cysteine synthase (O-acetyl-L-serine-dependent): cysM (N8I74_14615).
(2R)-3-Sulfolactate <=> 3-Sulfopyruvate. (2R)-3-Sulfolactate + NAD+ <=> 3-Sulfopyruvate + NADH + H+ (R07136, EC 1.1.1.37). Catalysed by malate dehydrogenase: N8I74_10735.

Modules complete in this genome:
Cysteine biosynthesis, serine => cysteine (M00021)
